Exchange and demand reactions in Methylomicrobium buryatense 5G
Subsystem of EMBL GEMs Methylomicrobium buryatense 5G, a genome-scale metabolic model of Methylomicrobium buryatense 5G. It holds 100 reactions.

Boundary reactions, extracellular space, both ways: (S)-Propane-1,2-diol; D-Glucose; H2O; H+; Bicarbonate; 2-Phosphoglycolate; L-Leucine; L-Alanine; Chloride; Acetaldehyde; Acetate; Choline; Phosphate; Ammonium; L-Malate; D-Alanyl-D-alanine; D-Alanine; Glycine; N-Acetyl-D-glucosamine(anhydrous)N-Acetylmuramic acid; D Arabinose; Fe3+; L-Lysine; L-Aspartate; Potassium; L-Proline; Methanol; Butyrate (n-C4:0); Benzoate; Calcium; Catechol; Cellulose (n=6 repeating units); Choline sulfate; Magnesium; Mn2+; Co2+; Zinc; Succinate; Formate; Oxalate; CO2; Cu2+; Cu+; Cyanate; O2; L-Glutamate; D-Serine; Ethanol; H2; Fe2+; Enterochelin; Fe-enterobactin; Fumarate; Sn-Glycero-3-phosphoethanolamine; D-Galactose; D-Galactarate; D-Glucuronate; Glycogen; Glycerol; Guanine; Hydrogen sulfide; 4-Hydroxyphenylacetate; Hypoxanthine; Indole 3 acetaldehyde; L-Isoleucine; Myo-Inositol; KDO(2)-lipid IV(A); L-Lactate; Maltohexaose; Molybdate; Undecaprenyl diphosphate; Nitrite; Nitrate; Nitric oxide; Undecaprenyl diphosphate galactose-rhamnose-mannose-abequose-acetyl; Propionate (n-C3:0); Phenylpropanoate; L-Prolinylglycine; Pyridoxine; Pyruvate; Sulfate; Urate; L-Valine; Spermidine; Salmochelin-S4-Fe-III; Salmochelin-S4; Sulfite; Sulfur; Thymine; Toluene; Thiosulfate; Undecaprenyl phosphate; Xanthosine.
Boundary reactions, cytosol, leaves the system: 2-Octaprenyl-6-hydroxyphenol; P-Cresol; 4-Hydroxy-benzyl alcohol; 5'-deoxyribose; Bis-molybdopterin guanine dinucleotide; Heme O; Lipoate (protein bound); Siroheme.